Pathway: Amino sugar and nucleotide sugar metabolism - Pollicipes pollicipes (gooseneck barnacle)
KEGG pathway ppoi00520
Organism: Pollicipes pollicipes (gooseneck barnacle) (Eukaryotes > Animals > other Arthropods > Crustaceans)
Projected from a reference pathway through KEGG orthologs, so not all of it need apply to this organism.
Class: Metabolism > Glycan biosynthesis and metabolism

UDP-GlcNAc biosynthesis, eukaryotes, Fru-6P => UDP-GlcNAc (module M00892, complete in this genome)
1) D-Fructose 6-phosphate => D-Glucosamine 6-phosphate. L-Glutamine + D-Fructose 6-phosphate <=> L-Glutamate + D-Glucosamine 6-phosphate (R00768, EC 2.6.1.16). Catalysed by glutamine---fructose-6-phosphate transaminase (isomerizing): 119109376, 119109528.
2) D-Glucosamine 6-phosphate => N-Acetyl-D-glucosamine 6-phosphate. Acetyl-CoA + D-Glucosamine 6-phosphate <=> CoA + N-Acetyl-D-glucosamine 6-phosphate (R02058, EC 2.3.1.4). Catalysed by glucosamine-phosphate N-acetyltransferase: Gnpnat (119109649).
3) N-Acetyl-D-glucosamine 6-phosphate <=> N-Acetyl-alpha-D-glucosamine 1-phosphate (R08193, EC 5.4.2.3). Catalysed by phosphoacetylglucosamine mutase: nst (119112952).
4) N-Acetyl-alpha-D-glucosamine 1-phosphate => UDP-N-acetyl-alpha-D-glucosamine. UTP + N-Acetyl-alpha-D-glucosamine 1-phosphate <=> Diphosphate + UDP-N-acetyl-alpha-D-glucosamine (R00416, EC 2.7.7.23). Catalysed by UDP-N-acetylglucosamine/UDP-N-acetylgalactosamine diphosphorylase: 119097542, 119097633, 119113230.

UDP-Glc biosynthesis, Glc => UDP-Glc (module M00549, complete in this genome)
1) alpha-D-Glucose => alpha-D-Glucose 6-phosphate. ATP + alpha-D-Glucose <=> ADP + alpha-D-Glucose 6-phosphate (R01786, EC 2.7.1.1). Catalysed by hexokinase: 119104196, 119114765.
2) alpha-D-Glucose 6-phosphate <=> D-Glucose 1-phosphate. D-Glucose 1-phosphate <=> alpha-D-Glucose 6-phosphate (R00959, EC 5.4.2.2). Catalysed by phosphoglucomutase: 119107865, Pgm1 (119110208).
3) D-Glucose 1-phosphate <=> UDP-glucose. UTP + D-Glucose 1-phosphate <=> Diphosphate + UDP-glucose (R00289, EC 2.7.7.9). Catalysed by UTP--glucose-1-phosphate uridylyltransferase: 119093327, 119096305.

GDP-Man biosynthesis, Man => GDP-Man (module M01015, complete in this genome)
1) D-Mannose => D-Mannose 6-phosphate. ATP + D-Mannose <=> ADP + D-Mannose 6-phosphate (R01326, EC 2.7.1.1). Catalysed by hexokinase: 119104196, 119114765.
2) D-Mannose 6-phosphate <=> D-Mannose 1-phosphate (R01818, EC 5.4.2.8). Catalysed by phosphomannomutase: Pmm2 (119113760).
3) D-Mannose 1-phosphate <=> GDP-mannose. GTP + D-Mannose 1-phosphate <=> Diphosphate + GDP-mannose (R00885, EC 2.7.7.13). Catalysed by mannose-1-phosphate guanylyltransferase: Gmppb (119089558), Gmppa (119098585).

UDP-Gal biosynthesis, Gal => UDP-Gal (module M00554, complete in this genome)
1) alpha-D-Galactose => alpha-D-Galactose 1-phosphate. ATP + alpha-D-Galactose <=> ADP + alpha-D-Galactose 1-phosphate (R01092, EC 2.7.1.6). Catalysed by galactokinase: 119114349, 119114780.
2) alpha-D-Galactose 1-phosphate <=> UDP-alpha-D-galactose. UDP-glucose + alpha-D-Galactose 1-phosphate <=> D-Glucose 1-phosphate + UDP-alpha-D-galactose (R00955, EC 2.7.7.12). Catalysed by UDPglucose--hexose-1-phosphate uridylyltransferase: Galt (119093927).

UDP-Xyl/L-Ara biosynthesis, UDP-Glc => UDP-Xyl => UDP-L-Ala (module M00997, partly present)
1) UDP-glucose => UDP-glucuronate. UDP-glucose + H2O + 2 NAD+ <=> UDP-glucuronate + 2 NADH + 2 H+ (R00286, EC 1.1.1.22). Catalysed by UDPglucose 6-dehydrogenase: 119091730.
2) UDP-glucuronate => UDP-D-xylose. UDP-glucuronate <=> UDP-D-xylose + CO2 (R01384, EC 4.1.1.35). Catalysed by UDP-glucuronate decarboxylase: 119096913, 119109502, 119109566.
3) UDP-D-xylose <=> UDP-L-arabinose. Reaction R01473. No gene is listed for this step.

Further reactions
* N-Acetyl-alpha-D-galactosamine 1-phosphate <=> UDP-N-acetyl-D-galactosamine. UTP + N-Acetyl-alpha-D-galactosamine 1-phosphate <=> Diphosphate + UDP-N-acetyl-D-galactosamine (R10183, EC 2.7.7.83). Catalysed by UDP-N-acetylglucosamine/UDP-N-acetylgalactosamine diphosphorylase: 119097542, 119097633, 119113230.
* N-Acetyl-D-glucosamine => N-Acetyl-D-glucosamine 6-phosphate. ATP + N-Acetyl-D-glucosamine <=> ADP + N-Acetyl-D-glucosamine 6-phosphate (R01201, EC 2.7.1.59). Catalysed by N-acetylglucosamine kinase: 119090134, 119090438, 119093242.
* D-Fructose 6-phosphate <=> D-Mannose 6-phosphate. D-Mannose 6-phosphate <=> D-Fructose 6-phosphate (R00772, EC 5.3.1.8). Catalysed by mannose-6-phosphate isomerase: 119109637, 119110410.
* UDP-glucose <=> UDP-alpha-D-galactose (R00291, EC 5.1.3.2). Catalysed by UDP-glucose 4-epimerase: 119099264, 119099361, 119114768.
* L-Fucose 1-phosphate <=> GDP-L-fucose. GTP + L-Fucose 1-phosphate <=> Diphosphate + GDP-L-fucose (R01951, EC 2.7.7.30). Catalysed by fucose-1-phosphate guanylyltransferase: 119107348.
* D-Glucuronate => D-Glucuronate 1-phosphate. ATP + D-Glucuronate <=> ADP + D-Glucuronate 1-phosphate (R01476, EC 2.7.1.43). Catalysed by glucuronokinase: 119093548.
* D-Glucosamine 6-phosphate => D-Fructose 6-phosphate. D-Glucosamine 6-phosphate + H2O <=> D-Fructose 6-phosphate + Ammonia (R00765, EC 3.5.99.6). Catalysed by glucosamine-6-phosphate deaminase: 119102394, 119102418, 119106342.
* UDP-N-acetyl-alpha-D-glucosamine => Chitin. UDP-N-acetyl-alpha-D-glucosamine + Chitin <=> UDP + Chitin (R02335, EC 2.4.1.16). Catalysed by chitin synthase: 119092807, 119092808, 119096311, 119096763.
* Chitin => N-Acetyl-D-glucosamine. Chitin + H2O <=> N-Acetyl-D-glucosamine + Chitin (R01206, EC 3.2.1.14). Catalysed by chitinase: 119091484, 119092980, 119093355, 119095734, 119095736, 119097047, 119098284, 119098661, 119098802, 119100637, 119101333, 119103161, 119103700, 119104005, 119104006, 119108611, 119109076, 119109859, 119109860, 119111897, 119111972, 119112040, 119113928, 119113937, 119113941, 119113978.
* N-Acetyl-D-glucosamine 6-phosphate => D-Glucosamine 6-phosphate. N-Acetyl-D-glucosamine 6-phosphate + H2O <=> D-Glucosamine 6-phosphate + Acetate (R02059, EC 3.5.1.25). Catalysed by N-acetylglucosamine-6-phosphate deacetylase: 119107843, 119108518.
* D-Glucosamine => D-Glucosamine 6-phosphate. ATP + D-Glucosamine <=> ADP + D-Glucosamine 6-phosphate (R01961, EC 2.7.1.1). Catalysed by hexokinase: 119104196, 119114765.
* Chitin => Chitobiose. Chitin + H2O <=> Chitobiose + Chitin (R02334, EC 3.2.1.14). Catalysed by chitinase: 119091484, 119092980, 119093355, 119095734, 119095736, 119097047, 119098284, 119098661, 119098802, 119100637, 119101333, 119103161, 119103700, 119104005, 119104006, 119108611, 119109076, 119109859, 119109860, 119111897, 119111972, 119112040, 119113928, 119113937, 119113941, 119113978.
* Chitobiose => N-Acetyl-D-glucosamine. Chitobiose + H2O <=> 2 N-Acetyl-D-glucosamine (R00022, EC 3.2.1.52). Catalysed by hexosaminidase: 119095883, 119097903, 119101034, 119103858.
* alpha-D-Glucose 6-phosphate <=> beta-D-Fructose 6-phosphate (R02740, EC 5.3.1.9). Catalysed by glucose-6-phosphate isomerase: Pgi (119105662).
* alpha-D-Glucose 6-phosphate <=> D-Fructose 6-phosphate (R13199, EC 5.3.1.9). Catalysed by glucose-6-phosphate isomerase: Pgi.
* D-Fructose => D-Fructose 6-phosphate. ATP + D-Fructose <=> ADP + D-Fructose 6-phosphate (R00760, EC 2.7.1.1). Catalysed by hexokinase: 119104196, 119114765.
* N-Acetyl-D-galactosamine => N-Acetyl-alpha-D-galactosamine 1-phosphate. N-Acetyl-D-galactosamine + ATP <=> N-Acetyl-alpha-D-galactosamine 1-phosphate + ADP (R08967, EC 2.7.1.157). Catalysed by N-acetylgalactosamine kinase: 119092815.

Modules complete in this genome
* UDP-Glc biosynthesis, Glc => UDP-Glc (M00549)
* UDP-Gal biosynthesis, Gal => UDP-Gal (M00554)
* UDP-GlcNAc biosynthesis, eukaryotes, Fru-6P => UDP-GlcNAc (M00892)
* UDP-GlcNAc biosynthesis, GlcNAc => UDP-GlcNAc (M01003)
* GDP-Man biosynthesis, Man => GDP-Man (M01015)
* GDP-Man biosynthesis, Fru-6P => GDP-Man (M01000)
